Pathway: Lipoic acid metabolism - Anaerolinea thermophila
KEGG pathway atm00785
Organism: Anaerolinea thermophila (Prokaryotes > Bacteria > Chloroflexota > Anaerolinea)
Genes are placed on KEGG's reference pathway by orthology. The organism may not use every step.
Class: Metabolism > Metabolism of cofactors and vitamins

Pyruvate oxidation, pyruvate => acetyl-CoA (module M00307, complete in this genome):
Step 1: Pyruvate + Thiamin diphosphate => 2-(alpha-Hydroxyethyl)thiamine diphosphate. Pyruvate + Thiamin diphosphate <=> 2-(alpha-Hydroxyethyl)thiamine diphosphate + CO2 (R00014, EC 1.2.4.1). Catalysed by pyruvate dehydrogenase E1 component subunit alpha: pdhA (ANT_14260); pyruvate dehydrogenase E1 component subunit beta: pdhB (ANT_14270).
Step 2: 2-(alpha-Hydroxyethyl)thiamine diphosphate + Enzyme N6-(lipoyl)lysine <=> [Dihydrolipoyllysine-residue acetyltransferase] S-acetyldihydrolipoyllysine + Thiamin diphosphate (R03270, EC 1.2.4.1). Catalysed by pyruvate dehydrogenase E1 component subunit alpha: pdhA; pyruvate dehydrogenase E1 component subunit beta: pdhB.
Step 3: [Dihydrolipoyllysine-residue acetyltransferase] S-acetyldihydrolipoyllysine => Acetyl-CoA + Enzyme N6-(dihydrolipoyl)lysine. Acetyl-CoA + Enzyme N6-(dihydrolipoyl)lysine <=> CoA + [Dihydrolipoyllysine-residue acetyltransferase] S-acetyldihydrolipoyllysine (R02569, EC 2.3.1.12). Catalysed by pyruvate dehydrogenase E2 component (dihydrolipoyllysine-residue acetyltransferase): pdhC (ANT_14280).
Alternative to steps 1-3: Pyruvate => Acetyl-CoA. Pyruvate + CoA + NAD+ <=> Acetyl-CoA + CO2 + NADH + H+ (R00209, EC 1.2.1.104). Catalysed by pyruvate dehydrogenase E1 component subunit alpha: pdhA; pyruvate dehydrogenase E1 component subunit beta: pdhB; dihydrolipoyl dehydrogenase: lpd (ANT_00050); pyruvate dehydrogenase E2 component (dihydrolipoyllysine-residue acetyltransferase): pdhC. Alternatively: 2 Reduced ferredoxin + Acetyl-CoA + CO2 + 2 H+ <=> 2 Oxidized ferredoxin + Pyruvate + CoA (R01196, EC 1.2.7.1). Catalysed by pyruvate-ferredoxin/flavodoxin oxidoreductase: ANT_28320. Alternatively: Pyruvate + CoA + Oxidized flavodoxin <=> Acetyl-CoA + CO2 + Reduced flavodoxin (R10866, EC 1.2.8.1). Catalysed by pyruvate-ferredoxin/flavodoxin oxidoreductase: ANT_28320.
Step 4: Enzyme N6-(dihydrolipoyl)lysine <=> Enzyme N6-(lipoyl)lysine. Enzyme N6-(dihydrolipoyl)lysine + NAD+ <=> Enzyme N6-(lipoyl)lysine + NADH + H+ (R07618, EC 1.8.1.4). Catalysed by dihydrolipoyl dehydrogenase: lpd.

Lipoic acid biosynthesis, plants and bacteria, octanoyl-ACP => dihydrolipoyl-E2/H (module M00881, partly present):
Step 1: Octanoyl-[acp] => [Lipoyl-carrier protein E2]-N6-octanoyl-L-lysine. Reaction R12427. No gene is listed for this step.
Step 2: [Lipoyl-carrier protein E2]-N6-octanoyl-L-lysine => Enzyme N6-(dihydrolipoyl)lysine. [Lipoyl-carrier protein E2]-N6-octanoyl-L-lysine + [Fe-S] cluster scaffold protein carrying a [4Fe-4S]2+ cluster + 2 S-Adenosyl-L-methionine + 2 Reduced [2Fe-2S] ferredoxin + 8 H+ <=> Enzyme N6-(dihydrolipoyl)lysine + [Fe-S] cluster scaffold protein + 2 Hydrogen sulfide + 4 Fe2+ + 2 L-Methionine + 2 5'-Deoxyadenosine + 2 Oxidized [2Fe-2S] ferredoxin (R12423, EC 2.8.1.8). Catalysed by lipoyl synthase: lipA (ANT_25960).
Step 3: From the substrate of step 1: Octanoyl-[acp] => [Glycine cleavage system H]-N6-octanoyl-L-lysine. Octanoyl-[acp] + Glycine cleavage system H <=> [Glycine cleavage system H]-N6-octanoyl-L-lysine + Acyl-carrier protein (R12428, EC 2.3.1.181). Catalysed by lipoyl(octanoyl) transferase: ANT_10920.
Step 4: [Glycine cleavage system H]-N6-octanoyl-L-lysine => Dihydrolipoylprotein. [Glycine cleavage system H]-N6-octanoyl-L-lysine + [Fe-S] cluster scaffold protein carrying a [4Fe-4S]2+ cluster + 2 S-Adenosyl-L-methionine + 2 Reduced [2Fe-2S] ferredoxin + 8 H+ <=> Dihydrolipoylprotein + [Fe-S] cluster scaffold protein + 2 Hydrogen sulfide + 4 Fe2+ + 2 L-Methionine + 2 5'-Deoxyadenosine + 2 Oxidized [2Fe-2S] ferredoxin (R12424, EC 2.8.1.8). Catalysed by lipoyl synthase: lipA.

Glycine cleavage system (module M00621, partly present):
Step 1: Glycine + Lipoylprotein <=> [Protein]-S8-aminomethyldihydrolipoyllysine + CO2 (R03425, EC 1.4.4.2). Catalysed by glycine cleavage system P protein (glycine dehydrogenase) subunit 1: gcvPA (ANT_16790); glycine cleavage system P protein (glycine dehydrogenase) subunit 2: gcvPB (ANT_16800).
Step 2: [Protein]-S8-aminomethyldihydrolipoyllysine + Tetrahydrofolate <=> Dihydrolipoylprotein + 5,10-Methylenetetrahydrofolate + Ammonia. Reaction R04125. No gene is listed for this step.
Step 3: Dihydrolipoylprotein <=> Lipoylprotein. Dihydrolipoylprotein + NAD+ <=> Lipoylprotein + NADH + H+ (R03815, EC 1.8.1.4). Catalysed by dihydrolipoyl dehydrogenase: lpd.
Step 4: From the substrate of step 2: Glycine + Tetrahydrofolate => Ammonia + 5,10-Methylenetetrahydrofolate. Glycine + Tetrahydrofolate + NAD+ <=> 5,10-Methylenetetrahydrofolate + Ammonia + CO2 + NADH + H+ (R01221, EC 1.4.1.27). Catalysed by glycine cleavage system P protein (glycine dehydrogenase) subunit 1: gcvPA; glycine cleavage system P protein (glycine dehydrogenase) subunit 2: gcvPB; dihydrolipoyl dehydrogenase: lpd; glycine cleavage system H protein: gcvH (ANT_16780).

Modules complete in this genome:
Pyruvate oxidation, pyruvate => acetyl-CoA (M00307)
